Organism: Candidatus Profftia tarda. Proteins placed by automatic annotation (unreviewed entries).

Other members. Genes: lspA (PROFFT_A_06410, A0A8E4EZ60)

Pathway: lipoprotein biosynthesis (signal peptide cleavage) (protein modification) in Candidatus Profftia tarda.
